A KEGG organism pathway
Organism: Microbacterium jiangjiandongii (Prokaryotes > Bacteria > Actinomycetota > Microbacterium)
Genes are placed on KEGG's reference pathway by orthology. The organism may not use every step.
Only part of this genome's gene assignments is listed here.

[Reactions]
- Acrylamide => Acrylic acid. Acrylic acid + Ammonia <=> Acrylamide + H2O (R05551, EC 3.5.1.4). Catalysed by amidase: QNO14_02080.
- 3-Vinylcatechol => 2-Hydroxy-6-oxoocta-2,4,7-trienoate. 3-Vinylcatechol + Oxygen <=> 2-Hydroxy-6-oxoocta-2,4,7-trienoate (R05404, EC 1.13.11.2). Catalysed by catechol 2,3-dioxygenase: QNO14_05460.
- 2-Phenylacetamide => Phenylacetic acid. 2-Phenylacetamide + H2O <=> Phenylacetic acid + Ammonia (R02540, EC 3.5.1.4). Catalysed by amidase: QNO14_02080.

This pathway is Styrene degradation - Microbacterium jiangjiandongii.
KEGG pathway mji00643
Class: Metabolism > Xenobiotics biodegradation and metabolism
